L-methionine biosynthesis via de novo pathway in Bordetella flabilis

Class: Amino-acid biosynthesis. Proteins placed by automatic annotation (unreviewed entries).

Sub-pathway: L-homoserine from L-aspartate
Step 1 of 3: aspartate kinase (EC 2.7.2.4). Genes: BAU07_19220 (A0A193GGL8)
  L-aspartate + ATP = 4-phospho-L-aspartate + ADP [RHEA:23776]
Step 2 of 3: aspartate-semialdehyde dehydrogenase (EC 1.2.1.11). Genes: asd (BAU07_16820, A0A193GFG7)
  L-aspartate 4-semialdehyde + phosphate + NADP(+) = 4-phospho-L-aspartate + NADPH + H(+) [RHEA:24284]

Sub-pathway: L-methionine from L-homocysteine (MetE route)
Step 1 of 1: 5-methyltetrahydropteroyltriglutamate--homocysteine S-methyltransferase (EC 2.1.1.14). Genes: metE (BAU07_17010, A0A193GMA4)
  5-methyltetrahydropteroyltri-L-glutamate + L-homocysteine = tetrahydropteroyltri-L-glutamate + L-methionine [RHEA:21196]

Sub-pathway: L-methionine from L-homocysteine (MetH route)
Step 1 of 1: methionine synthase (EC 2.1.1.13). Genes: BAU07_23575 (A0A193GI07)
  (6S)-5-methyl-5,6,7,8-tetrahydrofolate + L-homocysteine = (6S)-5,6,7,8-tetrahydrofolate + L-methionine [RHEA:11172]

Sub-pathway: O-succinyl-L-homoserine from L-homoserine
Step 1 of 1: homoserine O-succinyltransferase (EC 2.3.1.46). Genes: metXS (BAU07_23335, A0A193GK68)
  L-homoserine + succinyl-CoA = O-succinyl-L-homoserine + CoA [RHEA:22008]

Not placed at a step:
Other members. Genes: BAU07_08985 (A0A193GC79)
